Organism: Streptococcus thermophilus CBC-S77
Source: Streptococcus_thermophilus_CBC_S77_PGDB PathoLogic 1.0 (computationally predicted pathway/genome database)

Reactions in order:
1. 3-phospho-D-glycerate + NAD+ <=> H+ + 3-phosphooxypyruvate + NADH (EC 1.1.1.95)
   no enzyme is linked to this step in the database
2. L-glutamate + 3-phosphooxypyruvate <=> O-phospho-L-serine + 2-oxoglutarate (EC 2.6.1.52)
   enzyme: Phosphoserine aminotransferase, encoded by serC (NDNNOAAD_00872)
3. O-phospho-L-serine + H2O => L-serine + phosphate (EC 3.1.3.3)
   enzyme: Putative phosphoserine phosphatase 2, encoded by pspB (NDNNOAAD_00175)
   enzyme: Phosphoserine phosphatase, encoded by serB (NDNNOAAD_00861)
4. L-serine + a tetrahydrofolate <=> glycine + a 5,10-methylenetetrahydrofolate + H2O (EC 2.1.2.1)
   enzyme: Serine hydroxymethyltransferase, encoded by glyA (NDNNOAAD_00452)

Genes (4): serC, pspB, serB, glyA

Pathway name: superpathway of L-serine and glycine biosynthesis I

Identifier: SER-GLYSYN-PWY
Pathway class: Amino Acid Biosynthesis
Sub-pathways: L-serine biosynthesis I; glycine biosynthesis I
Evidence: computational
